One subsystem of EMBL GEMs Bacillus wakoensis JCM 9140, a genome-scale metabolic model of Bacillus wakoensis JCM 9140: 7 reactions and 9 genes.
The model file names no subsystems; reactions are grouped by the subsystem or pathway that their identifiers have in BiGG, VMH, KEGG or MetaCyc, so a group may be only a fragment of its pathway.

1. 3-hydroxyacyl-CoA dehydratase (3-hydroxyisobutyryl-CoA) (mitochondria), EC 4.2.1.17
   H2O + 2-Methylprop-2-enoyl-CoA -> (S)-3-Hydroxyisobutyryl-CoA  (cytosol)

2. 2 Methylprop 2 enoyl CoA  2 Methylbut 2 enoyl CoA, EC 4.2.1.17
   H2O + Trans-2-Methylbut-2-enoyl-CoA <-> (S)-3-Hydroxy-2-methylbutyryl-CoA  (cytosol)
   Genes: WP_034744887.1 or WP_034745397.1

3. 3 hydroxyacyl CoA dehydrogenase  2 Methylacetoacetyl CoA, EC 1.1.1.35
   NAD+ + (S)-3-Hydroxy-2-methylbutyryl-CoA <-> H+ + NADH + 2-Methyl-3-acetoacetyl-CoA  (cytosol)
   Genes: WP_034750983.1

4. 2-Methylacetyl-CoA thiolase, EC 2.3.1.9
   CoA + 2-Methyl-3-acetoacetyl-CoA -> Acetyl-CoA + Propanoyl-CoA  (cytosol)
   Genes: WP_034743725.1 or WP_034750981.1

5. 2-oxoisovalerate dehydrogenase (acylating; 4-methyl-2-oxopentaoate), EC 1.2.1.25
   4-Methyl-2-oxopentanoate + CoA + NAD+ -> CO2 + NADH + Isovaleryl-CoA  (cytosol)
   Genes: WP_034741916.1 and WP_034741918.1 and WP_034741921.1 and WP_034742087.1

6. 2-oxoisovalerate dehydrogenase (acylating; 3-methyl-2-oxobutanoate), EC 1.2.1.25
   3-Methyl-2-oxobutanoate + CoA + NAD+ -> CO2 + NADH + Isobutyryl-CoA  (cytosol)
   Genes: WP_034741916.1 and WP_034741918.1 and WP_034741921.1 and WP_034742087.1

7. 2-oxoisovalerate dehydrogenase (acylating; 3-methyl-2-oxopentanoate), EC 1.2.1.25
   (S)-3-Methyl-2-oxopentanoate + CoA + NAD+ -> CO2 + NADH + 2-Methylbutanoyl-CoA  (cytosol)
   Genes: WP_034741916.1 and WP_034741918.1 and WP_034741921.1 and WP_034742087.1

Genes: WP_034744887.1, WP_034745397.1, WP_034750983.1, WP_034743725.1, WP_034750981.1, WP_034741916.1, WP_034741918.1, WP_034741921.1, WP_034742087.1

Subsystem: Valine, leucine and isoleucine degradation